L-arginine biosynthesis in Glaciimonas immobilis

Class: Amino-acid biosynthesis. Proteins placed by automatic annotation (unreviewed entries).

Sub-pathway: N(2)-acetyl-L-ornithine from L-glutamate
Step 1 of 4: amino-acid N-acetyltransferase (EC 2.3.1.1). Genes: argA (HNR39_001281, A0A840RRX3)
  L-glutamate + acetyl-CoA = N-acetyl-L-glutamate + CoA + H(+) [RHEA:24292]
Step 1 of 4: amino-acid N-acetyltransferase (EC 2.3.1.1); glutamate N-acetyltransferase (EC 2.3.1.35). Genes: argJ (HNR39_001958, A0A840RQZ3), argJ (HNR39_004483, A0A840S178)
  L-glutamate + acetyl-CoA = N-acetyl-L-glutamate + CoA + H(+) [RHEA:24292]
  N(2)-acetyl-L-ornithine + L-glutamate = N-acetyl-L-glutamate + L-ornithine [RHEA:15349]
Step 2 of 4: acetylglutamate kinase (EC 2.7.2.8). Genes: argB (HNR39_001808, A0A840RSP0)
  N-acetyl-L-glutamate + ATP = N-acetyl-L-glutamyl 5-phosphate + ADP [RHEA:14629]
Step 3 of 4: N-acetyl-gamma-glutamyl-phosphate reductase (EC 1.2.1.38). Genes: argC (HNR39_001923, A0A840RST8), argC (HNR39_004548, A0A840RZZ5)
  N-acetyl-L-glutamate 5-semialdehyde + phosphate + NADP(+) = N-acetyl-L-glutamyl 5-phosphate + NADPH + H(+) [RHEA:21588]
Step 4 of 4: acetylornithine transaminase (EC 2.6.1.11). Genes: argD (HNR39_001401, A0A840RSA0)
  N(2)-acetyl-L-ornithine + 2-oxoglutarate = N-acetyl-L-glutamate 5-semialdehyde + L-glutamate [RHEA:18049]

Sub-pathway: carbamoyl phosphate from bicarbonate
Step 1 of 1: carbamoyl-phosphate synthase (glutamine-hydrolyzing) (EC 6.3.5.5). Genes: carA (HNR39_000667, A0A840RKT5)
  hydrogencarbonate + L-glutamine + 2 ATP + H2O = carbamoyl phosphate + L-glutamate + 2 ADP + phosphate + 2 H(+) [RHEA:18633]
  L-glutamine + H2O = L-glutamate + NH4(+) [RHEA:15889]
Step 1 of 1: carbamoyl-phosphate synthase (glutamine-hydrolyzing) (EC 6.3.5.5); carbamoyl-phosphate synthase (ammonia) (EC 6.3.4.16). Genes: carB (HNR39_000668, A0A840RPG9)
  hydrogencarbonate + L-glutamine + 2 ATP + H2O = carbamoyl phosphate + L-glutamate + 2 ADP + phosphate + 2 H(+) [RHEA:18633]
  hydrogencarbonate + NH4(+) + 2 ATP = carbamoyl phosphate + 2 ADP + phosphate + 2 H(+) [RHEA:18029]

Sub-pathway: L-arginine from L-ornithine and carbamoyl phosphate
Step 1 of 3: ornithine carbamoyltransferase (EC 2.1.3.3). Genes: HNR39_003934 (A0A840S008)
  carbamoyl phosphate + L-ornithine = L-citrulline + phosphate + H(+) [RHEA:19513]
Step 2 of 3: argininosuccinate synthase (EC 6.3.4.5). Genes: argG (HNR39_003933, A0A840S091)
  L-citrulline + L-aspartate + ATP = 2-(N(omega)-L-arginino)succinate + AMP + diphosphate + H(+) [RHEA:10932]
Step 3 of 3: argininosuccinate lyase (EC 4.3.2.1). Genes: argH (HNR39_001252, A0A840RNY8)
  2-(N(omega)-L-arginino)succinate = fumarate + L-arginine [RHEA:24020]
